Organism: Colletotrichum gloeosporioides. Proteins placed by automatic annotation (unreviewed entries).

Sub-pathway: L-alanine and anthranilate from L-kynurenine
Step 1 of 1: kynureninase (EC 3.7.1.3). Genes: BNA5 (GCG54_00007371, A0A8H4CNH1)
  L-kynurenine + H2O = anthranilate + L-alanine + H(+) [RHEA:16813]
  3-hydroxy-L-kynurenine + H2O = 3-hydroxyanthranilate + L-alanine + H(+) [RHEA:25143]
Step 1 of 1: kynureninase (EC 3.7.1.3). Genes: BNA5 (GCG54_00012184, A0A8H4FJT1)
  3-hydroxy-L-kynurenine + H2O = 3-hydroxyanthranilate + L-alanine + H(+) [RHEA:25143]
  L-kynurenine + H2O = anthranilate + L-alanine + H(+) [RHEA:16813]

Pathway: L-kynurenine degradation (amino-acid degradation) in Colletotrichum gloeosporioides.
